# Nicotinate and nicotinamide metabolism - Castellaniella sp. MT123
KEGG pathway cast00760
Organism: Castellaniella sp. MT123 (Prokaryotes > Bacteria > Betaproteobacteria > Castellaniella)
Projected from a reference pathway through KEGG orthologs, so not all of it need apply to this organism.
Only part of this genome's gene assignments is listed here.
Class: Metabolism > Metabolism of cofactors and vitamins

Reactions
* Iminoaspartate => Quinolinate. Quinolinate + 2 H2O + Orthophosphate <=> Iminoaspartate + Glycerone phosphate (R04292, EC 2.5.1.72). Catalysed by quinolinate synthase: nadA (ABCV34_03700).
* Deamino-NAD+ => NAD+. ATP + Deamino-NAD+ + Ammonia <=> AMP + Diphosphate + NAD+ (R00189, EC 6.3.1.5). Catalysed by NAD+ synthase: nadE (ABCV34_14825).
* Nicotinate D-ribonucleotide <=> Nicotinate. Nicotinate D-ribonucleotide + Diphosphate + ADP + Orthophosphate <=> Nicotinate + 5-Phospho-alpha-D-ribose 1-diphosphate + ATP + H2O + H+ (R01724, EC 6.3.4.21). Catalysed by nicotinate phosphoribosyltransferase: pncB (ABCV34_02595).
* Nicotinate D-ribonucleotide => Nicotinate D-ribonucleoside. Nicotinate D-ribonucleotide + H2O <=> Nicotinate D-ribonucleoside + Orthophosphate (R03346, EC 3.1.3.5). Catalysed by 5'/3'-nucleotidase: surE (ABCV34_03030).
* Nicotinamide D-ribonucleotide => Nicotinamide-beta-riboside. Nicotinamide D-ribonucleotide + H2O <=> Nicotinamide-beta-riboside + Orthophosphate (R02323, EC 3.1.3.5). Catalysed by 5'/3'-nucleotidase: surE.
